Phospholipid metabolism in Clostridium acetireducens DSM 10703

Class: Lipid metabolism. Proteins placed by automatic annotation (unreviewed entries).

Member: phosphate acyltransferase (EC 2.3.1.274). Genes: plsX (CLOACE_00410, A0A1E8F2S9)
  a fatty acyl-[ACP] + phosphate = an acyl phosphate + holo-[ACP] [RHEA:42292]
